# Penicillin and cephalosporin biosynthesis - Chitinophaga agri
KEGG pathway chih00311
Organism: Chitinophaga agri (Prokaryotes > Bacteria > Bacteroidota > Chitinophaga)
Derived from the reference map by orthology, which does not show that the pathway is active here.
Class: Metabolism > Biosynthesis of other secondary metabolites

Reactions
- Penicillin => 6-Aminopenicillanate. Penicillin + H2O <=> Carboxylate + 6-Aminopenicillanate (R02170, EC 3.5.1.11). Catalysed by penicillin G amidase: GWR21_29585.
- Penicillin => Penicilloic acid. Penicillin + H2O <=> Penicilloic acid (R06363, EC 3.5.2.6). Catalysed by beta-lactamase class A: bla (GWR21_22685).
